# Tryptophan metabolism - Carnobacterium divergens
KEGG pathway cdj00380
Organism: Carnobacterium divergens (Prokaryotes > Bacteria > Bacilli > Carnobacterium)
Genes are placed on KEGG's reference pathway by orthology. The organism may not use every step.
Class: Metabolism > Amino acid metabolism

Reactions:
3-Hydroxyanthranilate => Cinnavalininate. 2 3-Hydroxyanthranilate + 4 Oxygen <=> Cinnavalininate + 2 Superoxide + 2 Hydrogen peroxide + 2 H+ (R02670, EC 1.11.1.6). Catalysed by catalase: BFC22_00275.
2-Oxoadipate => Glutaryl-CoA. 2-Oxoadipate + CoA + NAD+ <=> Glutaryl-CoA + CO2 + NADH + H+ (R01933, EC 1.2.1.-). Catalysed by dihydrolipoyl dehydrogenase: BFC22_08450.
Acetoacetyl-CoA => Acetyl-CoA. 2 Acetyl-CoA <=> CoA + Acetoacetyl-CoA (R00238, EC 2.3.1.9). Catalysed by acetyl-CoA C-acetyltransferase: BFC22_10945.
